Protein lipoylation via endogenous pathway in Sphingopyxis witflariensis

Class: Protein modification. Proteins placed by automatic annotation (unreviewed entries).

Sub-pathway: protein N(6)-(lipoyl)lysine from octanoyl-[acyl-carrier-protein]
Step 1 of 2: lipoyl(octanoyl) transferase (EC 2.3.1.181). Genes: lipB (CDQ91_00665, A0A246K4S7)
  octanoyl-[ACP] + L-lysyl-[protein] = N(6)-octanoyl-L-lysyl-[protein] + holo-[ACP] + H(+) [RHEA:17665]
Step 2 of 2: lipoyl synthase (EC 2.8.1.8). Genes: lipA (CDQ91_00145, A0A246K6N8)
  [[Fe-S] cluster scaffold protein carrying a second [4Fe-4S](2+) cluster] + N(6)-octanoyl-L-lysyl-[protein] + 2 oxidized [2Fe-2S]-[ferredoxin] + 2 S-adenosyl-L-methionine + 4 H(+) = [[Fe-S] cluster scaffold protein] + N(6)-[(R)-dihydrolipoyl]-L-lysyl-[protein] + 4 Fe(3+) + 2 hydrogen sulfide + 2 5'-deoxyadenosine + 2 L-methionine + 2 reduced [2Fe-2S]-[ferredoxin] [RHEA:16585]
